D-alanine biosynthesis in Brevundimonas subvibrioides ATCC 15264

Class: Amino-acid biosynthesis. Proteins placed by automatic annotation (unreviewed entries).

Sub-pathway: D-alanine from L-alanine
Step 1 of 1: alanine racemase (EC 5.1.1.1). Genes: Bresu_1809 (D9QHF4)
  L-alanine = D-alanine [RHEA:20249]
